# ABC transporters - Haloferax gibbonsii
KEGG pathway hgi02010
Organism: Haloferax gibbonsii (Prokaryotes > Archaea > Methanobacteriota > Haloferax)
The steps and any description are KEGG's general ones. This genome's genes are matched to them by orthology.
Only part of this genome's gene assignments is listed here.
Class: Environmental Information Processing > Membrane transport

Interactions and regulation (reference wiring, genes placed by orthology):
Orthophosphate is linked to the complex of ABY42_11860 [pstB]/ABY42_17205 [pstB] + ABY42_17190 [pstS] (relation type not given).
Tungstate is linked to ABY42_09160 [tupC] (relation type not given).
Orthophosphoric monoester is linked to the complex of ABY42_02050 [phnC] + ABY42_02055 [phnD] (relation type not given).
Alkanesulfonate is linked to ABY42_07800 [ssuB]/ABY42_17935 [ssuB] (relation type not given).
Thiamine is linked to ABY42_00095 [thiQ] (relation type not given).
Fe3+ is linked to ABY42_08345 [afuC] (relation type not given).
Maltose/Maltodextrin is linked to ABY42_13485 [msmX]/ABY42_16740 [msmX] (relation type not given).
Galactose oligosaccharide/Cyclomaltodextrin/Maltodextrin is linked to the complex of ABY42_13485 [msmX]/ABY42_16740 [msmX] + ABY42_02585 [cycB] (relation type not given).
L-Valine/L-Leucine/L-Isoleucine is linked to the complex of ABY42_04335 [livF] + ABY42_04330 [livG]/ABY42_17390 [livG] (relation type not given).
Melibiose/Raffinose/Isomaltotriose is linked to ABY42_13485 [msmX]/ABY42_16740 [msmX] (relation type not given).
Lactose/L-Arabinose is linked to ABY42_18625 [lacF] (relation type not given).
Mannitol/D-Sorbitol is linked to ABY42_13485 [msmX]/ABY42_16740 [msmX] (relation type not given).
Sucrose/Maltose/alpha,alpha-Trehalose is linked to ABY42_13485 [msmX]/ABY42_16740 [msmX] (relation type not given).
alpha,alpha-Trehalose/Maltose is linked to the complex of ABY42_16145 [thuG] + ABY42_16155 [thuE] (relation type not given).
Cellobiose is linked to ABY42_13485 [msmX]/ABY42_16740 [msmX] (relation type not given).
alpha-1,5-L-Arabinobiose/alpha-1,5-L-Arabinotriose/alpha-1,5-L-Arabinotetraose is linked to ABY42_13485 [msmX]/ABY42_16740 [msmX] (relation type not given).
Chitobiose is linked to ABY42_13485 [msmX]/ABY42_16740 [msmX] (relation type not given).
D-Glucose/D-Mannose is linked to the complex of ABY42_13485 [msmX]/ABY42_16740 [msmX] + ABY42_14430 [gtsC] (relation type not given).
Zinc cation is linked to the complex of ABY42_11965 [znuC]/ABY42_17850 [znuC] + ABY42_11960 [znuA] (relation type not given).
sn-Glycerol 3-phosphate is linked to ABY42_15140 [ugpC] (relation type not given).

Genes:
ABY42_04330: branched-chain amino acid ABC transporter substrate-binding protein [K01995]
ABY42_17390: branched-chain amino acid ABC transporter substrate-binding protein [K01995]
ABY42_04335: ABC transporter [K01996]
ABY42_08345: sugar ABC transporter [K02010; EC 7.2.2.7]
ABY42_11860: phosphate ABC transporter ATP-binding protein [K02036; EC 7.3.2.1]
ABY42_17205: phosphate ABC transporter ATP-binding protein [K02036; EC 7.3.2.1]
ABY42_17190: phosphate ABC transporter substrate-binding protein [K02040]
ABY42_02050: phosphonate ABC transporter ATP-binding protein [K02041; EC 7.3.2.2]
ABY42_02055: phosphate-binding protein [K02044]
ABY42_00095: spermidine/putrescine ABC transporter ATP-binding protein [K02062; EC 7.6.2.15]
ABY42_15140: glycerol-3-phosphate ABC transporter ATP-binding protein [K05816; EC 7.6.2.10]
ABY42_09160: phosphate ABC transporter ATP-binding protein [K06857; EC 7.3.2.6]
ABY42_11960: adhesin [K09815]
ABY42_11965: ABC transporter ATP-binding protein [K09817; EC 7.2.2.20]
ABY42_17850: ABC transporter ATP-binding protein [K09817; EC 7.2.2.20]
ABY42_13485: sugar ABC transporter ATP-binding protein [K10112; EC 7.5.2.-]
ABY42_16740: sugar ABC transporter ATP-binding protein [K10112; EC 7.5.2.-]
ABY42_18625: hypothetical protein [K10189]
ABY42_16155: sugar ABC transporter substrate-binding protein [K10236]
ABY42_16145: sugar ABC transporter permease [K10238]
ABY42_07800: nitrate ABC transporter ATP-binding protein [K15555; EC 7.6.2.14]
ABY42_17935: nitrate ABC transporter ATP-binding protein [K15555; EC 7.6.2.14]
ABY42_02585: sugar ABC transporter substrate-binding protein [K15770]
ABY42_14430: ABC transporter permease [K17317]
